Target: Plcl2
Organism: Mus musculus (translated from human by orthology)
Evidence: text mining, prediction, high-throughput screens or automatic expansion of pathway diagrams; not curated as such by hand
Identifier: Q8K394
Protein name: Inactive phospholipase C-like protein 2

Text-mined or predicted regulation:
Transcription factors without a cited paper, each regulates transcription of Plcl2: Atf2, Batf, Bcl11a, Bcl6, Foxj2, Gata1, Irf4, Junb, Kmt2a, Mafb, Myb, Nanog, Ncoa1, Ncoa3, Nfe2l1, Nr4a1, Pdx1, Pou4f2, Runx2, Spib, Tbx21, Tcf3, Tcf7, Znf143 [ReMap, DoRothEA confidence D]; Bhlhe22, Meis1 [JASPAR, ReMap, DoRothEA confidence C]; Cebpa, Tal1 [PAZAR, ReMap, DoRothEA confidence B]; Crem [HOCOMOCO, JASPAR, ReMap, DoRothEA confidence C]; Ctcf, Foxp1 [JASPAR, PAZAR, DoRothEA confidence C]; E2f1, E2f4, Fos, Foxa1, Gata2, Gata3, Prdm14, Stat1, Tfap2c [PAZAR, DoRothEA confidence D]; Ebf1 [ARACNe-GTEx, ReMap, DoRothEA confidence C]; Esr1, Ets1 [ARACNe-GTEx, PAZAR, DoRothEA confidence D]; Mef2a, Runx3 [HOCOMOCO, ReMap, DoRothEA confidence C]; Mef2c [ARACNe-GTEx, HOCOMOCO, ReMap, DoRothEA confidence B]; Spi1 [JASPAR, PAZAR, ReMap, DoRothEA confidence B]